Protein lipoylation via endogenous pathway in Pedobacter changchengzhani

Class: Protein modification. Proteins placed by automatic annotation (unreviewed entries).

Sub-pathway: protein N(6)-(lipoyl)lysine from octanoyl-[acyl-carrier-protein]
Step 1 of 2: lipoyl(octanoyl) transferase (EC 2.3.1.181). Genes: lipB (EZJ43_03435, A0A4R5MN70)
  octanoyl-[ACP] + L-lysyl-[protein] = N(6)-octanoyl-L-lysyl-[protein] + holo-[ACP] + H(+) [RHEA:17665]
Step 2 of 2: lipoyl synthase (EC 2.8.1.8). Genes: lipA (EZJ43_14820, A0A4R5MI32)
  [[Fe-S] cluster scaffold protein carrying a second [4Fe-4S](2+) cluster] + N(6)-octanoyl-L-lysyl-[protein] + 2 oxidized [2Fe-2S]-[ferredoxin] + 2 S-adenosyl-L-methionine + 4 H(+) = [[Fe-S] cluster scaffold protein] + N(6)-[(R)-dihydrolipoyl]-L-lysyl-[protein] + 4 Fe(3+) + 2 hydrogen sulfide + 2 5'-deoxyadenosine + 2 L-methionine + 2 reduced [2Fe-2S]-[ferredoxin] [RHEA:16585]
